Organism: Homo sapiens

Components:
PIP4K2B (Phosphatidylinositol 5-phosphate 4-kinase type-2 beta, UniProt P78356)
PLCD3 (1-phosphatidylinositol 4,5-bisphosphate phosphodiesterase delta-3, UniProt Q8N3E9)
PIP4K2C (Phosphatidylinositol 5-phosphate 4-kinase type-2 gamma, UniProt Q8TBX8)

hu.MAP: huMAP3_04301.1
Evidence: machine learning method evidence used in automatic assertion (ECO:0008004)

Complex: Predicted complex PIP4K2B-PIP4K2C-PLCD3
Complex Portal accession: CPX-23289